Gut microbiome atlas model msp_1560: Pantothenate and CoA biosynthesis
Organism: unclassified Muribaculaceae (metagenomic species pangenome msp_1560)
9 reactions.
The model file names no subsystems; reactions are grouped by the subsystem or pathway that their identifiers have in BiGG, VMH, KEGG or MetaCyc, so a group may be only a fragment of its pathway.

1. 2-Acetolactate pyruvate-lyase (carboxylating) (rxn00003), EC 2.2.1.6, 4.1.3.18
   2 Pyruvate + H+ => CO2 + ALCTT  (cytosol)

2. 5,10-Methylenetetrahydrofolate:3-methyl-2-oxobutanoate (rxn00912), EC 2.1.2.11
   H2O + 3-Methyl-2-oxobutanoate + 5-10-Methylenetetrahydrofolate <=> Tetrahydrofolate + 2-Dehydropantoate  (cytosol)

3. ATP:pantothenate 4'-phosphotransferase (rxn02128), EC 2.7.1.33, 2.7.1.34
   ATP + Pantetheine => ADP + Phosphopantetheine  (cytosol)

4. ATP:pantetheine-4'-phosphate adenylyltransferase (rxn02175), EC 2.7.7.3
   ATP + Phosphopantetheine <=> PPi + Dephospho-CoA  (cytosol)

5. ATP:dephospho-CoA 3'-phosphotransferase (rxn00100), EC 2.7.1.24
   ATP + Dephospho-CoA => ADP + CoA  (cytosol)

6. ATP:pantothenate 4'-phosphotransferase (rxn03047), EC 2.7.1.33
   ATP + N-Pantothenoylcysteine <=> ADP + (R)-4'-Phosphopantothenoyl-L-cysteine  (cytosol)

7. N-[(R)-4'-Phosphopantothenoyl]-L-cysteine carboxy-lyase (rxn02341), EC 4.1.1.36
   H+ + (R)-4'-Phosphopantothenoyl-L-cysteine => CO2 + Phosphopantetheine  (cytosol)

8. ATP:pantothenate 4'-phosphotransferase (rxn12510), EC 2.7.1.33
   ATP + PAN => ADP + 4-phosphopantothenate  (cytosol)

9. phosphopantothenate-cysteine ligase (rxn09177), EC 6.3.2.5
   CTP + L-Cysteine + 4-phosphopantothenate => PPi + CMP + (R)-4'-Phosphopantothenoyl-L-cysteine  (cytosol)